MapMan bin: Cell cycle organisation > organelle division > mitochondrion and peroxisome division > peroxisomal fission factor (PEX11)
Species: Cenchrus purpureus
Database: MapMan bin assignment (PLAZA 5.0)
Identifier: 13.6.2.5
Parent bin: Cell cycle organisation > organelle division > mitochondrion and peroxisome division

Genes assigned to this bin (14):
GWHGAORA054007, GWHGAORA022085, GWHGAORA055694, GWHGAORA022069, GWHGAORA062262, GWHGAORA027271, GWHGAORA062444, GWHGAORA017569, GWHGAORA054175, GWHGAORA026007, GWHGAORA062457, GWHGAORA054159, GWHGAORA053852, GWHGAORA025975
